# Sulfur relay system - Candidatus Saccharibacteria bacterium RAAC3_TM7_1
KEGG pathway sbe04122
Organism: Candidatus Saccharibacteria bacterium RAAC3_TM7_1 (Prokaryotes > Bacteria > Bacteria incertae sedis > unclassified Saccharibacteria)
Derived from the reference map by orthology, which does not show that the pathway is active here.
Class: Genetic Information Processing > Folding, sorting and degradation

[Genes]
  RAAC3_TM7C01G0058: hypothetical protein [K04487; EC 2.8.1.7]
  RAAC3_TM7C01G0056: tRNA (5-methylaminomethyl-2-thiouridylate)-methyltransferase [K00566; EC 2.8.1.13]
